# PGSC0003DMG402024469 targets

Organism: Solanum tuberosum
Source: PlantRegMap
Method: promoter scan with the factor's binding motif, no further support

Genes with the motif in their promoter (396):
PDR1, PGSC0003DMG400000196, PGSC0003DMG400000331, PGSC0003DMG400000442, PGSC0003DMG400000454, PGSC0003DMG400000455, PGSC0003DMG400000566, PGSC0003DMG400000622, PGSC0003DMG400000702, PGSC0003DMG400000767, PGSC0003DMG400000905, PGSC0003DMG400001110, PGSC0003DMG400001127, PGSC0003DMG400001150, PGSC0003DMG400001397, PGSC0003DMG400001406, PGSC0003DMG400001518, PGSC0003DMG400001532, PGSC0003DMG400001546, PGSC0003DMG400001625, PGSC0003DMG400002091, PGSC0003DMG400002575, PGSC0003DMG400002934, PGSC0003DMG400003258, PGSC0003DMG400004062,
PGSC0003DMG400004155, PGSC0003DMG400004276, PGSC0003DMG400004373, PGSC0003DMG400004418, PGSC0003DMG400004452, PGSC0003DMG400004634, PGSC0003DMG400004955, PGSC0003DMG400004965, PGSC0003DMG400004984, PGSC0003DMG400005257, PGSC0003DMG400005381, PGSC0003DMG400005736, PGSC0003DMG400005738, PGSC0003DMG400005852, PGSC0003DMG400005981, PGSC0003DMG400006122, PGSC0003DMG400006160, PGSC0003DMG400006319, PGSC0003DMG400006373, PGSC0003DMG400006907, PGSC0003DMG400006996, PGSC0003DMG400007039, PGSC0003DMG400007059, PGSC0003DMG400007159, PGSC0003DMG400007216,
PGSC0003DMG400007524, PGSC0003DMG400007770, PGSC0003DMG400007824, PGSC0003DMG400008108, PGSC0003DMG400008121, PGSC0003DMG400008251, PGSC0003DMG400008320, PGSC0003DMG400008634, PGSC0003DMG400008826, PGSC0003DMG400008874, PGSC0003DMG400008932, PGSC0003DMG400008981, PGSC0003DMG400009194, PGSC0003DMG400009380, PGSC0003DMG400009724, PGSC0003DMG400009862, PGSC0003DMG400009899, PGSC0003DMG400009987, PGSC0003DMG400010135, PGSC0003DMG400010165, PGSC0003DMG400010172, PGSC0003DMG400010202, PGSC0003DMG400010274, PGSC0003DMG400010457, PGSC0003DMG400010700,
PGSC0003DMG400010703, PGSC0003DMG400010778, PGSC0003DMG400011326, PGSC0003DMG400011366, PGSC0003DMG400011500, PGSC0003DMG400011641, PGSC0003DMG400011789, PGSC0003DMG400011969, PGSC0003DMG400012037, PGSC0003DMG400012140, PGSC0003DMG400012165, PGSC0003DMG400012321, PGSC0003DMG400012389, PGSC0003DMG400012408, PGSC0003DMG400012536, PGSC0003DMG400012640, PGSC0003DMG400012652, PGSC0003DMG400012801, PGSC0003DMG400012911, PGSC0003DMG400013067, PGSC0003DMG400013144, PGSC0003DMG400013243, PGSC0003DMG400013279, PGSC0003DMG400013289, PGSC0003DMG400013485,
PGSC0003DMG400013523, PGSC0003DMG400013638, PGSC0003DMG400013678, PGSC0003DMG400013826, PGSC0003DMG400013896, PGSC0003DMG400013940, PGSC0003DMG400014061, PGSC0003DMG400014154, PGSC0003DMG400014161, PGSC0003DMG400014924, PGSC0003DMG400014950, PGSC0003DMG400015186, PGSC0003DMG400015188, PGSC0003DMG400015443, PGSC0003DMG400015508, PGSC0003DMG400015545, PGSC0003DMG400015740, PGSC0003DMG400016316, PGSC0003DMG400016339, PGSC0003DMG400016720, PGSC0003DMG400016914, PGSC0003DMG400016965, PGSC0003DMG400016970, PGSC0003DMG400017119, PGSC0003DMG400017346,
PGSC0003DMG400017604, PGSC0003DMG400017735, PGSC0003DMG400017872, PGSC0003DMG400017873, PGSC0003DMG400018353, PGSC0003DMG400018363, PGSC0003DMG400018678, PGSC0003DMG400018813, PGSC0003DMG400019132, PGSC0003DMG400019143, PGSC0003DMG400019162, PGSC0003DMG400019184, PGSC0003DMG400019306, PGSC0003DMG400019703, PGSC0003DMG400019829, PGSC0003DMG400019834, PGSC0003DMG400019838, PGSC0003DMG400019847, PGSC0003DMG400020257, PGSC0003DMG400020353, PGSC0003DMG400020469, PGSC0003DMG400020514, PGSC0003DMG400020604, PGSC0003DMG400020976, PGSC0003DMG400021661,
PGSC0003DMG400022232, PGSC0003DMG400022267, PGSC0003DMG400022311, PGSC0003DMG400022329, PGSC0003DMG400022362, PGSC0003DMG400022372, PGSC0003DMG400022432, PGSC0003DMG400022446, PGSC0003DMG400022749, PGSC0003DMG400022792, PGSC0003DMG400023053, PGSC0003DMG400023055, PGSC0003DMG400023158, PGSC0003DMG400023181, PGSC0003DMG400023523, PGSC0003DMG400023735, PGSC0003DMG400023753, PGSC0003DMG400023861, PGSC0003DMG400023970, PGSC0003DMG400024029, PGSC0003DMG400024098, PGSC0003DMG400024156, PGSC0003DMG400024159, PGSC0003DMG400024262, PGSC0003DMG400024439,
PGSC0003DMG400024452, PGSC0003DMG400025195, PGSC0003DMG400025295, PGSC0003DMG400025301, PGSC0003DMG400025320, PGSC0003DMG400025480, PGSC0003DMG400025502, PGSC0003DMG400025763, PGSC0003DMG400025982, PGSC0003DMG400026052, PGSC0003DMG400026173, PGSC0003DMG400026282, PGSC0003DMG400026290, PGSC0003DMG400026391, PGSC0003DMG400026427, PGSC0003DMG400026478, PGSC0003DMG400026598, PGSC0003DMG400026751, PGSC0003DMG400027003, PGSC0003DMG400027373, PGSC0003DMG400027518, PGSC0003DMG400027814, PGSC0003DMG400027842, PGSC0003DMG400028014, PGSC0003DMG400028015,
PGSC0003DMG400028527, PGSC0003DMG400028583, PGSC0003DMG400028789, PGSC0003DMG400029088, PGSC0003DMG400029106, PGSC0003DMG400029184, PGSC0003DMG400029308, PGSC0003DMG400029322, PGSC0003DMG400029335, PGSC0003DMG400029403, PGSC0003DMG400029443, PGSC0003DMG400029462, PGSC0003DMG400029509, PGSC0003DMG400029583, PGSC0003DMG400029652, PGSC0003DMG400029673, PGSC0003DMG400029721, PGSC0003DMG400029797, PGSC0003DMG400029825, PGSC0003DMG400029855, PGSC0003DMG400029881, PGSC0003DMG400029928, PGSC0003DMG400030201, PGSC0003DMG400030326, PGSC0003DMG400030407,
PGSC0003DMG400030423, PGSC0003DMG400030591, PGSC0003DMG400030666, PGSC0003DMG400030766, PGSC0003DMG400030908, PGSC0003DMG400031098, PGSC0003DMG400031186, PGSC0003DMG400031267, PGSC0003DMG400031274, PGSC0003DMG400031306, PGSC0003DMG400031311, PGSC0003DMG400031509, PGSC0003DMG400032094, PGSC0003DMG400032102, PGSC0003DMG400032819, PGSC0003DMG400033027, PGSC0003DMG400033140, PGSC0003DMG400033635, PGSC0003DMG400033683, PGSC0003DMG400034643, PGSC0003DMG400034653, PGSC0003DMG400034794, PGSC0003DMG400034945, PGSC0003DMG400034991, PGSC0003DMG400035224,
PGSC0003DMG400035389, PGSC0003DMG400035409, PGSC0003DMG400035585, PGSC0003DMG400035592, PGSC0003DMG400035672, PGSC0003DMG400035750, PGSC0003DMG400035917, PGSC0003DMG400036278, PGSC0003DMG400036371, PGSC0003DMG400036393, PGSC0003DMG400036687, PGSC0003DMG400036796, PGSC0003DMG400036819, PGSC0003DMG400036857, PGSC0003DMG400037038, PGSC0003DMG400037084, PGSC0003DMG400037278, PGSC0003DMG400037340, PGSC0003DMG400037490, PGSC0003DMG400037533, PGSC0003DMG400037557, PGSC0003DMG400037677, PGSC0003DMG400037827, PGSC0003DMG400038199, PGSC0003DMG400038275,
PGSC0003DMG400038411, PGSC0003DMG400038489, PGSC0003DMG400038577, PGSC0003DMG400038671, PGSC0003DMG400038764, PGSC0003DMG400038781, PGSC0003DMG400038826, PGSC0003DMG400038890, PGSC0003DMG400038962, PGSC0003DMG400038972, PGSC0003DMG400039071, PGSC0003DMG400039124, PGSC0003DMG400039194, PGSC0003DMG400039362, PGSC0003DMG400039363, PGSC0003DMG400039530, PGSC0003DMG400039569, PGSC0003DMG400039648, PGSC0003DMG400039687, PGSC0003DMG400039888, PGSC0003DMG400039911, PGSC0003DMG400039923, PGSC0003DMG400040161, PGSC0003DMG400040732, PGSC0003DMG400041085,
PGSC0003DMG400041248, PGSC0003DMG400041596, PGSC0003DMG400041640, PGSC0003DMG400041663, PGSC0003DMG400041812, PGSC0003DMG400041975, PGSC0003DMG400042001, PGSC0003DMG400042136, PGSC0003DMG400042236, PGSC0003DMG400042267, PGSC0003DMG400042341, PGSC0003DMG400042561, PGSC0003DMG400042730, PGSC0003DMG400042817, PGSC0003DMG400042993, PGSC0003DMG400043412, PGSC0003DMG400043426, PGSC0003DMG400043461, PGSC0003DMG400043520, PGSC0003DMG400043564, PGSC0003DMG400043701, PGSC0003DMG400043921, PGSC0003DMG400043927, PGSC0003DMG400044198, PGSC0003DMG400044245,
PGSC0003DMG400044332, PGSC0003DMG400044443, PGSC0003DMG400044590, PGSC0003DMG400044622, PGSC0003DMG400044648, PGSC0003DMG400044686, PGSC0003DMG400045340, PGSC0003DMG400045766, PGSC0003DMG400045773, PGSC0003DMG400045807, PGSC0003DMG400045966, PGSC0003DMG400046006, PGSC0003DMG400046013, PGSC0003DMG400046231, PGSC0003DMG400046348, PGSC0003DMG400046476, PGSC0003DMG400046522, PGSC0003DMG400046525, PGSC0003DMG400046540, PGSC0003DMG400046606, PGSC0003DMG400046773, PGSC0003DMG400047088, PGSC0003DMG400047286, PGSC0003DMG401000006, PGSC0003DMG401000007,
PGSC0003DMG401001693, PGSC0003DMG401002240, PGSC0003DMG401002393, PGSC0003DMG401006199, PGSC0003DMG401008570, PGSC0003DMG401011095, PGSC0003DMG401011292, PGSC0003DMG401011367, PGSC0003DMG401013464, PGSC0003DMG401016475, PGSC0003DMG401016926, PGSC0003DMG401017416, PGSC0003DMG401019696, PGSC0003DMG401020473, PGSC0003DMG401023866, PGSC0003DMG401023870, PGSC0003DMG401024306, PGSC0003DMG401024850, PGSC0003DMG401025510, PGSC0003DMG401026315, PGSC0003DMG401027859, PGSC0003DMG401028822, PGSC0003DMG401030517, PGSC0003DMG402002024, PGSC0003DMG402003005,
PGSC0003DMG402003142, PGSC0003DMG402004726, PGSC0003DMG402004944, PGSC0003DMG402006332, PGSC0003DMG402009815, PGSC0003DMG402011292, PGSC0003DMG402015205, PGSC0003DMG402015669, PGSC0003DMG402017416, PGSC0003DMG402017626, PGSC0003DMG402018603, PGSC0003DMG402018643, PGSC0003DMG402024195, PGSC0003DMG402025510, PGSC0003DMG402028329, PGSC0003DMG402029354, PGSC0003DMG402030736, PGSC0003DMG403009323, PGSC0003DMG403030532, PKIN1, StSP6A
